tRNA modification in Actinoplanes friuliensis DSM 7358

Genome GCF_000494755.1 (Actinomycetota); 30 of 67 orthologous groups present.

- DusA, tRNA-dihydrouridine synthase (COG0042; EC 1.3.1.91): AFR_RS08220 (WP_023359444.1, 380 aa)
  (1) 5,6-dihydrouridine(20) in tRNA + NADP(+) = uridine(20) in tRNA + NADPH + H(+). (2) 5,6-dihydrouridine(20) in tRNA + NAD(+) = uridine(20) in tRNA + NADH + H(+)
- MiaA, tRNA A37 N6-isopentenylltransferase MiaA (COG0324; EC 2.5.1.75): AFR_RS35735 (WP_041841390.1, 305 aa)
  adenosine(37) in tRNA + dimethylallyl diphosphate = N(6)-dimethylallyladenosine(37) in tRNA + diphosphate
- MiaB, tRNA A37 methylthiotransferase MiaB (COG0621; EC 2.8.4.3): AFR_RS35775 (WP_023561711.1, 496 aa), AFR_RS35990 (WP_041841396.1, 491 aa)
  N(6)-dimethylallyladenosine(37) in tRNA + (sulfur carrier)-SH + AH2 + 2 S-adenosyl-L-methionine = 2-methylsulfanyl-N(6)-dimethylallyladenosine(37) in tRNA + (sulfur carrier)-H + 5'-deoxyadenosine + L-methionine + A + S-adenosyl-L-homocysteine + 2 H(+)
- TsaB, tRNA A37 threonylcarbamoyladenosine modification protein TsaB (COG1214): AFR_RS04910 (WP_041841796.1, 218 aa)
- TsaC, tRNA A37 threonylcarbamoyladenosine synthetase subunit TsaC/SUA5/YrdC (COG0009; EC 2.7.7.87): AFR_RS03515 (WP_023357926.1, 206 aa), AFR_RS37580 (WP_023562067.1, 320 aa), AFR_RS37590 (WP_041843242.1, 214 aa)
  L-threonine + hydrogencarbonate + ATP = L-threonylcarbamoyladenylate + diphosphate + H2O
- TsaD, tRNA A37 threonylcarbamoyltransferase TsaD (COG0533; EC 2.3.1.234): AFR_RS04920 (WP_023358304.1, 350 aa)
  L-threonylcarbamoyladenylate + adenosine(37) in tRNA = N(6)-L-threonylcarbamoyladenosine(37) in tRNA + AMP + H(+)
- TsaE, tRNA A37 threonylcarbamoyladenosine biosynthesis protein TsaE (COG0802): AFR_RS04900 (WP_023358296.1, 160 aa)
- Bud32, tRNA A37 threonylcarbamoyltransferase component Bud32 (COG3642): AFR_RS35580 (WP_023561672.1, 195 aa), AFR_RS45225 (WP_023363325.1, 209 aa)
- Trm11, tRNA G10 N-methylase Trm11 (COG1041; EC 2.1.1.214): AFR_RS36150 (WP_023561786.1, 341 aa)
  guanosine(10) in tRNA + S-adenosyl-L-methionine = N(2)-methylguanosine(10) in tRNA + S-adenosyl-L-homocysteine + H(+)
- TrmB, tRNA G46 N7-methylase TrmB (COG0220; EC 2.1.1.33): AFR_RS31835 (WP_041841288.1, 225 aa)
  guanosine(46) in tRNA + S-adenosyl-L-methionine = N(7)-methylguanosine(46) in tRNA + S-adenosyl-L-homocysteine
- TrmD, tRNA G37 N-methylase TrmD (COG0336; EC 2.1.1.228): AFR_RS36490 (WP_023561855.1, 254 aa)
  guanosine(37) in tRNA + S-adenosyl-L-methionine = N(1)-methylguanosine(37) in tRNA + S-adenosyl-L-homocysteine + H(+)
- MnmE, tRNA U34 5-carboxymethylaminomethyl modifying GTPase MnmE/TrmE (COG0486): AFR_RS47285 (WP_023360837.1, 483 aa)
- PcnB, tRNA nucleotidyltransferase/poly(A) polymerase (COG0617; EC 2.7.7.72): AFR_RS43130 (WP_023563164.1, 476 aa)
  a tRNA precursor + 2 CTP + ATP = a tRNA with a 3' CCA end + 3 diphosphate
- QueA, S-adenosylmethionine:tRNA-ribosyltransferase-isomerase (queuine synthetase) (COG0809; EC 2.4.99.17): AFR_RS16910 (WP_041840923.1, 332 aa)
  7-aminomethyl-7-carbaguanosine(34) in tRNA + S-adenosyl-L-methionine = epoxyqueuosine(34) in tRNA + adenine + L-methionine + 2 H(+)
- QueD, 6-pyruvoyl-tetrahydropterin synthase (COG0720; EC 4.1.2.50): AFR_RS19910 (WP_023362592.1, 132 aa)
  7,8-dihydroneopterin 3'-triphosphate + H2O = 6-carboxy-5,6,7,8-tetrahydropterin + triphosphate + acetaldehyde + 2 H(+)
- Gcd14, tRNA A58 N-methylase Trm61 (COG2519; EC 2.1.1.220): AFR_RS26570 (WP_023364358.1, 315 aa)
  adenosine(58) in tRNA + S-adenosyl-L-methionine = N(1)-methyladenosine(58) in tRNA + S-adenosyl-L-homocysteine + H(+)
- SpoU, tRNA G18 (ribose-2'-O)-methylase SpoU (COG0566; EC 2.1.1.34): AFR_RS08550 (WP_023359512.1, 273 aa), AFR_RS11245 (WP_023360464.1, 269 aa), AFR_RS30600 (WP_023560687.1, 258 aa), AFR_RS40180 (WP_023562584.1, 220 aa), AFR_RS41300 (WP_023562805.1, 372 aa)
  guanosine(18) in tRNA + S-adenosyl-L-methionine = 2'-O-methylguanosine(18) in tRNA + S-adenosyl-L-homocysteine + H(+)
- TadA, tRNA(Arg) A34 adenosine deaminase TadA (COG0590; EC 3.5.4.33): AFR_RS42105 (WP_023562962.1, 149 aa), AFR_RS43720 (WP_023362440.1, 165 aa)
  adenosine(34) in tRNA + H2O + H(+) = inosine(34) in tRNA + NH4(+)
- RluF, tRNA(Tyr)-35 pseudouridylate synthase RluF (COG1187): AFR_RS29755 (WP_023560524.1, 246 aa)
- TilS, tRNA(Ile)-lysidine synthase TilS/MesJ or tRNA-C32 2-thiocytidine synthase TtcA (COG0037; EC 6.3.4.19;EC 2.8.1.-): AFR_RS41760 (WP_041841564.1, 321 aa)
  cytidine(34) in tRNA(Ile2) + L-lysine + ATP = lysidine(34) in tRNA(Ile2) + AMP + diphosphate + H(+)
- Trl1, tRNA splicing ligase (COG5324): AFR_RS37620 (WP_023562075.1, 355 aa)
- Trm4, tRNA-C34 or C48 C5-methylase Trm4/Trm9 (COG0144; EC:2.1.1.229;EC 2.1.1.-): AFR_RS30695 (WP_023560706.1, 506 aa)
  5-(carboxymethyl)uridine(34) in tRNA + S-adenosyl-L-methionine = 5-(2-methoxy-2-oxoethyl)uridine(34) in tRNA + S-adenosyl-L-homocysteine
- TrmA, tRNA/tmRNA/rRNA uracil-C5-methylase, TrmA/RlmC/RlmD family (COG2265; EC 2.1.1.35;EC 2.1.1.189;EC 2.1.1.190): AFR_RS35440 (WP_023561644.1, 425 aa)
  uridine(54) in tRNA + S-adenosyl-L-methionine = 5-methyluridine(54) in tRNA + S-adenosyl-L-homocysteine + H(+); uridine(747) in 23S rRNA + S-adenosyl-L-methionine = 5-methyluridine(747) in 23S rRNA + S-adenosyl-L-homocysteine + H(+); uridine(1939) in 23S rRNA + S-adenosyl-L-methionine = 5-methyluridine(1939) in 23S rRNA + S-adenosyl-L-homocysteine + H(+)
- Dcm, tRNA-C38 C5-methylase DNMT2/TRDMT1 (COG0270; EC 2.1.1.204): AFR_RS06620 (WP_023359127.1, 532 aa)
  cytidine(38) in tRNA + S-adenosyl-L-methionine = 5-methylcytidine(38) in tRNA + S-adenosyl-L-homocysteine + H(+)
- CmoB, tRNA-U34 carboxymethyltransferase CmoB (COG0500; EC 2.5.1.-): AFR_RS27815 (WP_193786326.1, 499 aa)
- CmoM, tRNA-U34 5-carboxymethoxyuridine methylase CmoM (COG2227; EC:2.1.1.-): AFR_RS00800 (WP_041840491.1, 260 aa), AFR_RS03215 (WP_041840567.1, 243 aa), AFR_RS03640 (WP_023357953.1, 194 aa), AFR_RS08960 (WP_023359593.1, 277 aa), AFR_RS10010 (WP_041840747.1, 248 aa), AFR_RS11605 (WP_023360591.1, 246 aa), AFR_RS15875 (WP_023361499.1, 198 aa), AFR_RS19845 (WP_023362579.1, 274 aa), AFR_RS21025 (WP_023362815.1, 200 aa), AFR_RS21280 (WP_023362866.1, 206 aa), AFR_RS21400 (WP_023362890.1, 218 aa), AFR_RS23640 (WP_023363558.1, 211 aa), AFR_RS23830 (WP_023363594.1, 1474 aa), AFR_RS26740 (WP_052359822.1, 267 aa), AFR_RS30565 (WP_041841262.1, 225 aa), AFR_RS32110 (WP_023560987.1, 277 aa), AFR_RS38805 (WP_041841462.1, 246 aa), AFR_RS41515 (WP_041841556.1, 241 aa), AFR_RS43590 (WP_023361123.1, 262 aa)
- TapT, tRNA-U47 aminocarboxypropyltransferase TapT (COG1187; EC:2.5.1.25): AFR_RS29755 (WP_023560524.1, 246 aa)
  a uridine in tRNA + S-adenosyl-L-methionine = a 3-[(3S)-3-amino-3-carboxypropyl]uridine in tRNA + S-methyl-5'-thioadenosine + H(+)
- TrmR, tRNA 5-hydroxyU34 O-methylase TrmR/YrrM (COG4122; EC 2.1.1.-): AFR_RS25895 (WP_023364091.1, 217 aa), AFR_RS26510 (WP_023364335.1, 210 aa), AFR_RS36575 (WP_023561872.1, 345 aa), AFR_RS40265 (WP_041843354.1, 202 aa)
- TruA, tRNA-U38,U39,U40 pseudouridine synthase TruA (COG0101; EC 5.4.99.12): AFR_RS04720 (WP_023358225.1, 271 aa)
  uridine(38/39/40) in tRNA = pseudouridine(38/39/40) in tRNA
- TruB, tRNA-U55 pseudouridine synthase TruB (COG0130; EC 5.4.99.25): AFR_RS36115 (WP_238547414.1, 279 aa)
  uridine(55) in tRNA = pseudouridine(55) in tRNA
Not found in this genome: MiaE (COG4445), TcdA (COG1179), Pcc1 (COG2892), MnmA (COG0482), MnmC (COG4121), MnmG (COG0445), QueC (COG0603), QueE (COG0602), QueFC (COG0780), QueG (COG1600), CCA1 (COG1746), Cgi121 (COG1617), Pus10 (COG1258), SEN2 (COG1676), SelU (COG2603), Tan1 (COG1818), Tgt (COG0343), Thg1 (COG4021), TiaS (COG1571), TmcA (COG1444), TmcAL (COG1323), Trm5 (COG2520), Trm7 (COG0293), TrmFO (COG1206), TrmJ (COG0565), TrmK (COG2384), TrmL (COG0219), TrmN6 (COG4123), TrmO (COG1720), TrmY (COG1901), Trm1 (COG1867), Trm10 (COG2419), Trm14 (COG0116), TruD (COG0585), Tyw1 (COG0731), Tyw3 (COG1590),  (COG2117)
